Glycerophospholipid metabolism in Phytohabitans suffuscus

Class: Membrane lipid metabolism. Proteins placed by automatic annotation (unreviewed entries).

Member: glycerol-3-phosphate dehydrogenase [NAD(P)(+)] (EC 1.1.1.94); glycerol-3-phosphate dehydrogenase (NAD(+)) (EC 1.1.1.8). Genes: gpsA (Psuf_048490, A0A6F8YNB8)
  sn-glycerol 3-phosphate + NAD(+) = dihydroxyacetone phosphate + NADH + H(+) [RHEA:11092]
  sn-glycerol 3-phosphate + NADP(+) = dihydroxyacetone phosphate + NADPH + H(+) [RHEA:11096]
